Clusters of the STRING functional association network
Organism: Oryctolagus cuniculus

Mixed, incl. G-patch domain, and Protein N-linked glycosylation: LY6G5C, PATE2, GPANK1, ENSOCUP00000029381, PATE3, ENSOCUP00000037470, ENSOCUP00000041035, LOC103348989, ENSOCUP00000044377, LOC149128586
Mixed, incl. Protein N-linked glycosylation: PATE2, ENSOCUP00000029381, PATE3, ENSOCUP00000037470, LOC103348989
Mostly uncharacterized, incl. Coiled-coil domain-containing protein 159/163, and Perinuclear endoplasmic reticulum membrane: G1SE17_RABIT, PCDHB1, TMEM205, MTFP1, C3H5orf63, OR4K2, TMEM213, LRRC74B, LOC100344592, LOC100358290, LOC100359181, CCDC159
Mixed, incl. Cadherin cytoplasmic C-terminal, and Electron transport: PCDHB1, TMEM205, C3H5orf63, OR4K2, LOC100358290
Mixed, incl. Perinuclear endoplasmic reticulum membrane, and CRAL/TRIO, N-terminal domain superfamily: G1SE17_RABIT, MTFP1, TMEM213, LRRC74B, LOC100359181
Est1 DNA/RNA binding domain, and FATC domain: SMG8, SMG1, SMG7, SMG5, SMG9
ASAP complex: ACIN1, PNN, SAP18, G1U223_RABIT, RNPS1
RNA-templated DNA biosynthetic process: UIMC1, NLRP14, ABRAXAS2, BABAM2, ABRAXAS1, BRCC3, U3KPB7_RABIT, ENSOCUP00000027283, ENSOCUP00000028539, ENSOCUP00000029430, ENSOCUP00000030099, ENSOCUP00000032278, ENSOCUP00000032565, ENSOCUP00000033077, ENSOCUP00000033292, ENSOCUP00000034088, ENSOCUP00000034121, ENSOCUP00000034857, ENSOCUP00000035263, ENSOCUP00000035490, ENSOCUP00000035662, ENSOCUP00000035784, ENSOCUP00000035801, ENSOCUP00000035859, ENSOCUP00000035892, ENSOCUP00000036163, ENSOCUP00000036674, ENSOCUP00000036812, ENSOCUP00000037011, ENSOCUP00000037322, ENSOCUP00000037452, ENSOCUP00000037739, ENSOCUP00000037749, ENSOCUP00000037828, ENSOCUP00000037857, ENSOCUP00000038806, ENSOCUP00000038965, ENSOCUP00000039705, ENSOCUP00000039897, ENSOCUP00000040090, ENSOCUP00000040594, ENSOCUP00000041470, ENSOCUP00000041535, ENSOCUP00000044293, ENSOCUP00000044736, ENSOCUP00000045666, ENSOCUP00000045912, ENSOCUP00000046320, ENSOCUP00000046354, ENSOCUP00000046661, ENSOCUP00000046740, ENSOCUP00000046922, ENSOCUP00000047208, ENSOCUP00000047561, ENSOCUP00000048093, ENSOCUP00000048596, ENSOCUP00000048699, ENSOCUP00000049299, ENSOCUP00000049333, ENSOCUP00000049471
RNA-templated DNA biosynthetic process: UIMC1, NLRP14, ABRAXAS2, BABAM2, ABRAXAS1, BRCC3, U3KPB7_RABIT, ENSOCUP00000027283, ENSOCUP00000028539, ENSOCUP00000029430, ENSOCUP00000030099, ENSOCUP00000032278, ENSOCUP00000032565, ENSOCUP00000033077, ENSOCUP00000034857, ENSOCUP00000035263, ENSOCUP00000035490, ENSOCUP00000035662, ENSOCUP00000035784, ENSOCUP00000035801, ENSOCUP00000035859, ENSOCUP00000035892, ENSOCUP00000036163, ENSOCUP00000036674, ENSOCUP00000036812, ENSOCUP00000037011, ENSOCUP00000037322, ENSOCUP00000037739, ENSOCUP00000037828, ENSOCUP00000037857, ENSOCUP00000038806, ENSOCUP00000038965, ENSOCUP00000039705, ENSOCUP00000039897, ENSOCUP00000040090, ENSOCUP00000040594, ENSOCUP00000041470, ENSOCUP00000041535, ENSOCUP00000044293, ENSOCUP00000044736, ENSOCUP00000045666, ENSOCUP00000045912, ENSOCUP00000046320, ENSOCUP00000046354, ENSOCUP00000046661, ENSOCUP00000046740, ENSOCUP00000046922, ENSOCUP00000047208, ENSOCUP00000047561, ENSOCUP00000048093, ENSOCUP00000048596, ENSOCUP00000048699, ENSOCUP00000049299, ENSOCUP00000049333, ENSOCUP00000049471
RNA-templated DNA biosynthetic process: UIMC1, NLRP14, ABRAXAS2, BABAM2, ABRAXAS1, BRCC3, U3KPB7_RABIT, ENSOCUP00000027283, ENSOCUP00000028539, ENSOCUP00000029430, ENSOCUP00000030099, ENSOCUP00000032278, ENSOCUP00000032565, ENSOCUP00000033077, ENSOCUP00000034857, ENSOCUP00000035263, ENSOCUP00000035490, ENSOCUP00000035662, ENSOCUP00000035784, ENSOCUP00000035801, ENSOCUP00000035859, ENSOCUP00000035892, ENSOCUP00000036163, ENSOCUP00000036674, ENSOCUP00000036812, ENSOCUP00000037011, ENSOCUP00000037322, ENSOCUP00000037739, ENSOCUP00000037857, ENSOCUP00000038806, ENSOCUP00000038965, ENSOCUP00000039705, ENSOCUP00000039897, ENSOCUP00000040090, ENSOCUP00000040594, ENSOCUP00000041470, ENSOCUP00000044293, ENSOCUP00000044736, ENSOCUP00000045666, ENSOCUP00000045912, ENSOCUP00000046320, ENSOCUP00000046354, ENSOCUP00000046661, ENSOCUP00000046922, ENSOCUP00000047208, ENSOCUP00000047561, ENSOCUP00000048093, ENSOCUP00000048596, ENSOCUP00000048699, ENSOCUP00000049333
RNA-templated DNA biosynthetic process: UIMC1, NLRP14, ABRAXAS2, BABAM2, ABRAXAS1, BRCC3, U3KPB7_RABIT, ENSOCUP00000027283, ENSOCUP00000028539, ENSOCUP00000029430, ENSOCUP00000030099, ENSOCUP00000032278, ENSOCUP00000032565, ENSOCUP00000033077, ENSOCUP00000034857, ENSOCUP00000035263, ENSOCUP00000035490, ENSOCUP00000035784, ENSOCUP00000035801, ENSOCUP00000035859, ENSOCUP00000035892, ENSOCUP00000036163, ENSOCUP00000036674, ENSOCUP00000036812, ENSOCUP00000037011, ENSOCUP00000037322, ENSOCUP00000037739, ENSOCUP00000038806, ENSOCUP00000038965, ENSOCUP00000039705, ENSOCUP00000039897, ENSOCUP00000040594, ENSOCUP00000041470, ENSOCUP00000044293, ENSOCUP00000044736, ENSOCUP00000045666, ENSOCUP00000045912, ENSOCUP00000046320, ENSOCUP00000046354, ENSOCUP00000046922, ENSOCUP00000047208, ENSOCUP00000047561, ENSOCUP00000048093, ENSOCUP00000048596, ENSOCUP00000048699
Transcription export complex, and snRNA export from nucleus: ZC3H11A, CHTOP, NCBP2, G1SWM0_RABIT, SARNP, PHAX, THOC1, NCBP1, KPNA2, POLDIP3, THOC3, THOC7, G1TZR3_RABIT, DDX39B, G1U968_RABIT, THOC2, THOC5, ENSOCUP00000045788
RNA-templated DNA biosynthetic process: UIMC1, NLRP14, ABRAXAS2, BABAM2, ABRAXAS1, BRCC3, U3KPB7_RABIT, ENSOCUP00000027283, ENSOCUP00000028539, ENSOCUP00000029430, ENSOCUP00000030099, ENSOCUP00000032278, ENSOCUP00000032565, ENSOCUP00000034857, ENSOCUP00000035490, ENSOCUP00000035784, ENSOCUP00000035801, ENSOCUP00000035859, ENSOCUP00000035892, ENSOCUP00000036163, ENSOCUP00000036674, ENSOCUP00000036812, ENSOCUP00000037011, ENSOCUP00000037739, ENSOCUP00000038806, ENSOCUP00000038965, ENSOCUP00000039705, ENSOCUP00000039897, ENSOCUP00000041470, ENSOCUP00000044293, ENSOCUP00000044736, ENSOCUP00000045666, ENSOCUP00000045912, ENSOCUP00000046354, ENSOCUP00000046922, ENSOCUP00000047208, ENSOCUP00000047561, ENSOCUP00000048093, ENSOCUP00000048596, ENSOCUP00000048699
RNA-templated DNA biosynthetic process: UIMC1, NLRP14, ABRAXAS2, BABAM2, ABRAXAS1, BRCC3, U3KPB7_RABIT, ENSOCUP00000028539, ENSOCUP00000029430, ENSOCUP00000030099, ENSOCUP00000032278, ENSOCUP00000032565, ENSOCUP00000034857, ENSOCUP00000035490, ENSOCUP00000035784, ENSOCUP00000035859, ENSOCUP00000035892, ENSOCUP00000037011, ENSOCUP00000037739, ENSOCUP00000038806, ENSOCUP00000038965, ENSOCUP00000039705, ENSOCUP00000039897, ENSOCUP00000041470, ENSOCUP00000044293, ENSOCUP00000044736, ENSOCUP00000045666, ENSOCUP00000045912, ENSOCUP00000046354, ENSOCUP00000046922, ENSOCUP00000047208, ENSOCUP00000047561, ENSOCUP00000048093, ENSOCUP00000048596, ENSOCUP00000048699
RNA-templated DNA biosynthetic process: UIMC1, NLRP14, ABRAXAS2, BABAM2, ABRAXAS1, BRCC3, U3KPB7_RABIT, ENSOCUP00000029430, ENSOCUP00000030099, ENSOCUP00000032278, ENSOCUP00000032565, ENSOCUP00000035490, ENSOCUP00000035784, ENSOCUP00000035859, ENSOCUP00000035892, ENSOCUP00000037011, ENSOCUP00000038806, ENSOCUP00000038965, ENSOCUP00000039705, ENSOCUP00000041470, ENSOCUP00000044293, ENSOCUP00000044736, ENSOCUP00000045666, ENSOCUP00000045912, ENSOCUP00000046354, ENSOCUP00000046922, ENSOCUP00000047561, ENSOCUP00000048093, ENSOCUP00000048596, ENSOCUP00000048699
BRISC complex, and RNA-templated DNA biosynthetic process: UIMC1, NLRP14, ABRAXAS2, BABAM2, ABRAXAS1, BRCC3, U3KPB7_RABIT, ENSOCUP00000029430, ENSOCUP00000032278, ENSOCUP00000035490, ENSOCUP00000035784, ENSOCUP00000035859, ENSOCUP00000035892, ENSOCUP00000037011, ENSOCUP00000038965, ENSOCUP00000039705, ENSOCUP00000041470, ENSOCUP00000044736, ENSOCUP00000045666, ENSOCUP00000045912, ENSOCUP00000046354, ENSOCUP00000046922, ENSOCUP00000047561, ENSOCUP00000048093, ENSOCUP00000048596
BRISC complex, and RNA-templated DNA biosynthetic process: UIMC1, NLRP14, ABRAXAS2, BABAM2, ABRAXAS1, BRCC3, ENSOCUP00000029430, ENSOCUP00000032278, ENSOCUP00000035490, ENSOCUP00000035784, ENSOCUP00000035859, ENSOCUP00000035892, ENSOCUP00000037011, ENSOCUP00000038965, ENSOCUP00000041470, ENSOCUP00000045912, ENSOCUP00000046922, ENSOCUP00000047561, ENSOCUP00000048093, ENSOCUP00000048596
Mixed, incl. BRISC complex, and FAM175 family: UIMC1, NLRP14, ABRAXAS2, BABAM2, ABRAXAS1, BRCC3, ENSOCUP00000032278, ENSOCUP00000035490, ENSOCUP00000035784, ENSOCUP00000037011, ENSOCUP00000038965, ENSOCUP00000046922, ENSOCUP00000047561, ENSOCUP00000048093, ENSOCUP00000048596
Mixed, incl. BRISC complex, and FAM175 family: UIMC1, NLRP14, ABRAXAS2, BABAM2, ABRAXAS1, BRCC3, ENSOCUP00000035490, ENSOCUP00000035784, ENSOCUP00000038965, ENSOCUP00000046922
BRISC complex, and FAM175 family: UIMC1, ABRAXAS2, BABAM2, ABRAXAS1, BRCC3
Transcription export complex: CHTOP, SARNP, THOC1, POLDIP3, THOC3, THOC7, DDX39B, G1U968_RABIT, THOC2, THOC5
THO complex: THOC1, THOC3, THOC7, THOC2, THOC5
BRCA1-A complex: ENSOCUP00000027316, ENSOCUP00000027408, ENSOCUP00000027428, ENSOCUP00000027671, ENSOCUP00000027807, ENSOCUP00000028696, ENSOCUP00000029304, ENSOCUP00000029379, ENSOCUP00000029389, ENSOCUP00000030816, ENSOCUP00000031105, ENSOCUP00000031246, ENSOCUP00000031914, ENSOCUP00000032037, ENSOCUP00000032464, ENSOCUP00000032583, ENSOCUP00000032605, ENSOCUP00000033122, ENSOCUP00000033360, ENSOCUP00000033405, ENSOCUP00000033849, ENSOCUP00000035244, ENSOCUP00000035903, ENSOCUP00000036606, ENSOCUP00000037000, ENSOCUP00000037098, ENSOCUP00000038272, ENSOCUP00000038962, ENSOCUP00000039001, ENSOCUP00000039043, ENSOCUP00000039429, ENSOCUP00000041107, ENSOCUP00000041429, ENSOCUP00000041651, ENSOCUP00000042162, ENSOCUP00000043151, ENSOCUP00000043206, ENSOCUP00000043877, ENSOCUP00000043931, ENSOCUP00000043985, ENSOCUP00000044529, ENSOCUP00000044588, ENSOCUP00000045103, ENSOCUP00000045275, ENSOCUP00000046590, ENSOCUP00000046831, ENSOCUP00000047169, ENSOCUP00000049264, ENSOCUP00000049811, ENSOCUP00000049914
BRCA1-A complex: ENSOCUP00000027316, ENSOCUP00000027408, ENSOCUP00000027428, ENSOCUP00000027671, ENSOCUP00000027807, ENSOCUP00000029304, ENSOCUP00000029379, ENSOCUP00000029389, ENSOCUP00000030816, ENSOCUP00000031105, ENSOCUP00000031246, ENSOCUP00000032037, ENSOCUP00000032583, ENSOCUP00000032605, ENSOCUP00000033122, ENSOCUP00000033360, ENSOCUP00000033405, ENSOCUP00000033849, ENSOCUP00000035244, ENSOCUP00000035903, ENSOCUP00000036606, ENSOCUP00000037000, ENSOCUP00000037098, ENSOCUP00000038272, ENSOCUP00000038962, ENSOCUP00000039001, ENSOCUP00000039043, ENSOCUP00000039429, ENSOCUP00000041107, ENSOCUP00000041429, ENSOCUP00000041651, ENSOCUP00000042162, ENSOCUP00000043151, ENSOCUP00000043877, ENSOCUP00000043931, ENSOCUP00000043985, ENSOCUP00000044529, ENSOCUP00000044588, ENSOCUP00000045103, ENSOCUP00000045275, ENSOCUP00000046590, ENSOCUP00000046831, ENSOCUP00000047169, ENSOCUP00000049811, ENSOCUP00000049914
BRCA1-A complex: ENSOCUP00000027316, ENSOCUP00000027408, ENSOCUP00000027428, ENSOCUP00000027671, ENSOCUP00000029379, ENSOCUP00000029389, ENSOCUP00000030816, ENSOCUP00000031105, ENSOCUP00000032037, ENSOCUP00000032605, ENSOCUP00000033122, ENSOCUP00000033360, ENSOCUP00000033405, ENSOCUP00000033849, ENSOCUP00000035244, ENSOCUP00000035903, ENSOCUP00000036606, ENSOCUP00000037000, ENSOCUP00000037098, ENSOCUP00000038272, ENSOCUP00000039001, ENSOCUP00000039043, ENSOCUP00000039429, ENSOCUP00000041107, ENSOCUP00000041429, ENSOCUP00000041651, ENSOCUP00000042162, ENSOCUP00000043151, ENSOCUP00000043877, ENSOCUP00000043931, ENSOCUP00000043985, ENSOCUP00000044529, ENSOCUP00000044588, ENSOCUP00000045103, ENSOCUP00000045275, ENSOCUP00000046590, ENSOCUP00000046831, ENSOCUP00000047169, ENSOCUP00000049811, ENSOCUP00000049914
BRCA1-A complex: ENSOCUP00000027408, ENSOCUP00000027428, ENSOCUP00000027671, ENSOCUP00000029379, ENSOCUP00000029389, ENSOCUP00000032037, ENSOCUP00000032605, ENSOCUP00000033122, ENSOCUP00000033360, ENSOCUP00000033405, ENSOCUP00000033849, ENSOCUP00000035244, ENSOCUP00000035903, ENSOCUP00000036606, ENSOCUP00000037000, ENSOCUP00000038272, ENSOCUP00000039043, ENSOCUP00000039429, ENSOCUP00000041107, ENSOCUP00000041429, ENSOCUP00000041651, ENSOCUP00000042162, ENSOCUP00000043151, ENSOCUP00000043877, ENSOCUP00000043931, ENSOCUP00000043985, ENSOCUP00000044529, ENSOCUP00000044588, ENSOCUP00000045103, ENSOCUP00000045275, ENSOCUP00000046590, ENSOCUP00000046831, ENSOCUP00000047169, ENSOCUP00000049811, ENSOCUP00000049914
BRCA1-A complex: ENSOCUP00000027408, ENSOCUP00000029379, ENSOCUP00000029389, ENSOCUP00000032037, ENSOCUP00000032605, ENSOCUP00000033122, ENSOCUP00000033360, ENSOCUP00000033405, ENSOCUP00000033849, ENSOCUP00000035244, ENSOCUP00000035903, ENSOCUP00000036606, ENSOCUP00000037000, ENSOCUP00000039429, ENSOCUP00000041107, ENSOCUP00000041651, ENSOCUP00000042162, ENSOCUP00000043151, ENSOCUP00000043877, ENSOCUP00000043931, ENSOCUP00000043985, ENSOCUP00000044529, ENSOCUP00000044588, ENSOCUP00000045103, ENSOCUP00000045275, ENSOCUP00000046590, ENSOCUP00000046831, ENSOCUP00000047169, ENSOCUP00000049811, ENSOCUP00000049914
BRCA1-A complex, and G2/M DNA damage checkpoint: ENSOCUP00000027408, ENSOCUP00000029389, ENSOCUP00000032037, ENSOCUP00000032605, ENSOCUP00000033122, ENSOCUP00000036606, ENSOCUP00000037000, ENSOCUP00000039429, ENSOCUP00000041651, ENSOCUP00000042162, ENSOCUP00000043151, ENSOCUP00000043877, ENSOCUP00000044588, ENSOCUP00000045275, ENSOCUP00000046590, ENSOCUP00000047169, ENSOCUP00000049914
BRCA1-A complex: ENSOCUP00000029389, ENSOCUP00000032037, ENSOCUP00000036606, ENSOCUP00000037000, ENSOCUP00000039429, ENSOCUP00000042162, ENSOCUP00000043151, ENSOCUP00000043877, ENSOCUP00000044588, ENSOCUP00000046590
Endonuclease-reverse transcriptase , and BRCA1-A complex: ENSOCUP00000029389, ENSOCUP00000037000, ENSOCUP00000042162, ENSOCUP00000043877, ENSOCUP00000044588
Mixed, incl. SURP and G-patch domain-containing protein 1/2, and FF domain superfamily: STOX1, CCAR1, PPP1R8, SUGP1, DDX50, RBM10, G1U1H2_RABIT, ENSOCUP00000033453, PRPF40A, ENSOCUP00000046496, ENSOCUP00000048230
Endonuclease/Exonuclease/phosphatase family, and G2/M DNA damage checkpoint: ENSOCUP00000033122, ENSOCUP00000041651, ENSOCUP00000045275, ENSOCUP00000047169, ENSOCUP00000049914
SURP and G-patch domain-containing protein 1/2, and FF domain superfamily: SUGP1, RBM10, ENSOCUP00000033453, PRPF40A, ENSOCUP00000046496, ENSOCUP00000048230
Domain of unknown function DUF1725: ENSOCUP00000029379, ENSOCUP00000033360, ENSOCUP00000033849, ENSOCUP00000035244, ENSOCUP00000041107
Mostly uncharacterized, incl. Cytoskeletal calyx, and Casein kinase II subunit alpha-interacting protein: CCIN, HEATR9, FCRLB, CYLC2, SPACA7, FAM241B, C8orf74, CCDC89, LOC100338355, G1TL11_RABIT, G1TL60_RABIT, G1TLN5_RABIT, LOC100344888, LOC100337997, EFCAB12, TEX47, RBM43, STPG4, LOC100342609, IQSEC2, LOC100346346, LOC103349539, U3KNG7_RABIT, GAB3, ENSOCUP00000031151, GLIPR1L1, TEX45, LOC103350575, BBOF1, LOC100342707
Mostly uncharacterized, incl. Spermatogenesis-associated protein 46-like, and Coiled-coil domain-containing protein 89-like: SPACA7, CCDC89, LOC100338355, G1TL11_RABIT, G1TLN5_RABIT, LOC100344888, EFCAB12, TEX47, RBM43, LOC100342609, IQSEC2, LOC100346346, LOC103349539, U3KNG7_RABIT, GAB3, ENSOCUP00000031151, GLIPR1L1, BBOF1, LOC100342707
Mixed, incl. Spermatogenesis-associated protein 46-like, and CD59 antigen, conserved site: G1TL11_RABIT, G1TLN5_RABIT, LOC100344888, TEX47, LOC100342609, LOC100346346, LOC103349539, U3KNG7_RABIT, ENSOCUP00000031151, LOC100342707
Spermatogenesis-associated protein 46-like, and CD59 antigen, conserved site: G1TL11_RABIT, LOC100344888, LOC100342609, LOC103349539, ENSOCUP00000031151
Mixed, incl. Domain of unknown function DUF4515, and GRB2-associated-binding protein 1-4-like: LOC100338355, RBM43, IQSEC2, GAB3, BBOF1
Mixed, incl. Cytoskeletal calyx, and Casein kinase II subunit alpha-interacting protein: CCIN, HEATR9, FCRLB, CYLC2, FAM241B, C8orf74, G1TL60_RABIT, LOC100337997, STPG4, TEX45, LOC103350575
